One subsystem of EMBL GEMs Chitinimonas taiwanensis DSM 18899, a genome-scale metabolic model of Chitinimonas taiwanensis DSM 18899: 17 reactions and 8 genes.
The model file names no subsystems; reactions are grouped by the subsystem or pathway that their identifiers have in BiGG, VMH, KEGG or MetaCyc, so a group may be only a fragment of its pathway.

reaction | equation | compartment | EC | gene rule | PMID
Lysine oxygenase | L-Lysine + O2 -> CO2 + H+ + H2O + 5-Aminopentanamide | cytosol | 1.13.12.2 | - | -
APENTAMAH | H2O + 5-Aminopentanamide -> 5-Aminopentanoate + Ammonia | cytosol | 3.5.1.30 | - | -
5-aminopentanoate:2-oxoglutarate aminotransferase | 2-Oxoglutarate + 5-Aminopentanoate <-> L-Glutamate + 5-Oxopentanoate | cytosol | 2.6.1.48 | - | -
2 aminoadipate transaminase | L-Glutamate + 2 Oxoadipate <-> 2-Oxoglutarate + L 2 Aminoadipate | cytosol | 2.6.1.39 | - | -
D Lysine2 oxoglutarate aminotransferase | 2-Oxoglutarate + D-Lysine <-> D-Glutamate + 6-Amino-2-oxohexanoate | cytosol | - | WP_072427339.1 | -
PPD2CSPp spontaneous cyclization reaction | 6-Amino-2-oxohexanoate <-> H2O + Delta1-Piperideine-2-carboxylate | cytosol | - | - | -
L PipecolateNADP 2 oxidoreductase | H+ + NADPH + Delta1-Piperideine-2-carboxylate -> NADP+ + L-Pipecolate | cytosol | 1.5.1.21 | - | -
L Pipecolateoxygen 1 6 oxidoreductase | O2 + L-Pipecolate -> H+ + Hydrogen peroxide + 2,3,4,5-Tetrahydropyridine-2-carboxylate | cytosol | 1.5.3.7 | - | -
AAPSAS | H+ + H2O + 2,3,4,5-Tetrahydropyridine-2-carboxylate <-> L 2 Aminoadipate 6 semialdehyde | cytosol | 1.2.1.31, 1.4.1.18 | - | -
L-aminoadipate-semialdehyde dehydrogenase (NADH) | H2O + NAD+ + L 2 Aminoadipate 6 semialdehyde -> 2 H+ + NADH + L 2 Aminoadipate | cytosol | 1.2.1.31 | WP_084658554.1 | -
D Lysinepyruvate aminotransferase | Pyruvate + D-Lysine <-> D-Alanine + 6-Amino-2-oxohexanoate | cytosol | - | WP_072427339.1 | -
Glutarate-semialdehyde:NAD+ oxidoreductase | H2O + NAD+ + 5-Oxopentanoate -> 2 H+ + NADH + Glutarate | cytosol | 1.2.1.20 | WP_072427644.1 or WP_072429568.1 | -
Glutaryl-CoA synthetase | ATP + CoA + Glutarate -> ADP + Phosphate + Glutaryl-CoA | cytosol | 6.2.1.6 | WP_072428052.1 | -
Glutaryl-CoA dehydrogenase (citosol) | FAD + H+ + Glutaryl-CoA -> Crotonoyl-CoA + CO2 + FADH2 | cytosol | 1.3.99.7 | WP_072428513.1 | -
Lysine racemase | L-Lysine <-> D-Lysine | cytosol | 5.1.1.9 | - | -
2 Oxoadipatelipoamde 2 oxidoreductase decarboxylating and acceptor succinylating | H+ + 2 Oxoadipate + Lipoamide -> CO2 + S-Glutaryldihydrolipoamide | cytosol | 1.2.4.2 | WP_072428055.1 | -
Glutaryl CoAdihydrolipoamide S succinyltransferase | CoA + S-Glutaryldihydrolipoamide -> Dihydrolipoamide + Glutaryl-CoA | cytosol | 2.3.1.61 | WP_072428056.1 | -

Subsystem: Lysine metabolism